Organism: Arachis ipaensis
Source: PlantRegMap
Method: promoter scan with the factor's binding motif, no further support

Genes with the motif in their promoter (302):
Araip.X05NJ, Araip.54Y6W, Araip.I62VJ, Araip.568BC, Araip.4R2IW, Araip.01U47, Araip.CXX9S, Araip.MA9YP, Araip.U5ESS, Araip.1Z88E, Araip.Y1R86, Araip.P7DTV, Araip.HPY1T, Araip.QQ8KH, Araip.JJJ8N, Araip.UII1G, Araip.0Y6VE, Araip.LEH7L, Araip.T0L2Q, Araip.P8ZRE, Araip.94RWT, Araip.GT5WK, Araip.DPR39, Araip.QF7RD, Araip.M8N4Z,
Araip.ZU7PK, Araip.D3L45, Araip.3IN78, Araip.ZV22A, Araip.0AR95, Araip.I5C3J, Araip.PY2PA, Araip.AQY63, Araip.U0CH7, Araip.H7QTQ, Araip.S3FBK, Araip.C74Q8, Araip.WGC44, Araip.F4LE5, Araip.Q700E, Araip.ZQ9EU, Araip.B1MAT, Araip.C0JU1, Araip.CJ1ZA, Araip.WUR16, Araip.W0TVI, Araip.NWE5V, Araip.NJ3UQ, Araip.YT23G, Araip.83S01,
Araip.2J9XS, Araip.1G1KY, Araip.F183Y, Araip.U6RZ5, Araip.8484G, Araip.5MJ4B, Araip.H9E0F, Araip.37594, Araip.ZD06Y, Araip.85IIK, Araip.5450Y, Araip.T8AGK, Araip.KY62R, Araip.GA291, Araip.6J7QQ, Araip.PRI0M, Araip.PPB7K, Araip.U8LYB, Araip.R7SCV, Araip.H6224, Araip.N2ZEF, Araip.2A35W, Araip.64J14, Araip.WXF1U, Araip.UMR2E,
Araip.K7EZ3, Araip.4CB7E, Araip.Y8SUJ, Araip.V9X08, Araip.GW92N, Araip.GEI6S, Araip.S69B9, Araip.5BD6C, Araip.GH0HA, Araip.HCR6S, Araip.FGW3H, Araip.I11J5, Araip.IN01B, Araip.UY0UW, Araip.UHC90, Araip.6V4FV, Araip.S6D55, Araip.3F5E9, Araip.N5GRU, Araip.T64GQ, Araip.P9G61, Araip.R6Z0N, Araip.P755X, Araip.K6VBU, Araip.HZU64,
Araip.KX2TV, Araip.KN83P, Araip.SVB0F, Araip.PMK11, Araip.39JN9, Araip.Y0RK1, Araip.8MP57, Araip.L5PJS, Araip.WCP1V, Araip.WEQ0S, Araip.D1U93, Araip.7SM2W, Araip.50ZEB, Araip.0BG2F, Araip.U0YME, Araip.ED2F7, Araip.SUE73, Araip.N5JHA, Araip.TD5YX, Araip.U7FGK, Araip.D1F84, Araip.MY3L6, Araip.Z31DG, Araip.YK68Z, Araip.RD3EI,
Araip.LP1A6, Araip.1Z76L, Araip.84DPL, Araip.8FS1X, Araip.W6805, Araip.EUM2S, Araip.I9ZSB, Araip.NM7R0, Araip.55QZ7, Araip.SK7LI, Araip.WS5NM, Araip.KL08H, Araip.L8C5I, Araip.KV5EI, Araip.1MI2Q, Araip.2H071, Araip.03SFR, Araip.31N0W, Araip.SB6R7, Araip.X14G7, Araip.5G1B1, Araip.05AF0, Araip.2C1B8, Araip.FLW58, Araip.E1ZLB,
Araip.CF3L2, Araip.0FR8N, Araip.WW1MI, Araip.J1274, Araip.HH74J, Araip.4W8TG, Araip.WHQ43, Araip.50XUH, Araip.A9GHG, Araip.J6XE1, Araip.9B5CJ, Araip.XI9UR, Araip.62ZBV, Araip.CGB26, Araip.BM50M, Araip.W8JTR, Araip.F0D74, Araip.I195C, Araip.S1EYE, Araip.M2TZZ, Araip.DID43, Araip.71U6H, Araip.LI9XX, Araip.92GX5, Araip.8J4LB,
Araip.5M6U3, Araip.1GX8N, Araip.CL3J2, Araip.TQ565, Araip.QNZ70, Araip.6T6S8, Araip.006QJ, Araip.7N1E8, Araip.Z5KWK, Araip.ES5EJ, Araip.Y22EX, Araip.TCW30, Araip.2GV0M, Araip.BKJ61, Araip.HW7D3, Araip.5YB27, Araip.P4XDD, Araip.DSM5I, Araip.UQ6YY, Araip.68SYR, Araip.VGC3D, Araip.Q0ACF, Araip.4J6FI, Araip.AY836, Araip.FCR5E,
Araip.WB8Y1, Araip.MUU0W, Araip.MC2K9, Araip.DU10F, Araip.3N3JD, Araip.BR161, Araip.IV4PM, Araip.B3EN3, Araip.0F13G, Araip.T68AT, Araip.200MB, Araip.7N3JM, Araip.XF0BR, Araip.Y5EIH, Araip.PX98L, Araip.10R4T, Araip.74WUQ, Araip.FQ4RG, Araip.36RIH, Araip.KW2AF, Araip.B3L5C, Araip.E3YUR, Araip.J5JXX, Araip.I1WMT, Araip.S7U1E,
Araip.M64Q1, Araip.E6A3D, Araip.37U9J, Araip.N162Y, Araip.E928X, Araip.5H15X, Araip.P8FX2, Araip.M86M0, Araip.MWT1D, Araip.B4VYR, Araip.SP69J, Araip.L40RB, Araip.ZV82A, Araip.N29YP, Araip.P6WJC, Araip.XD0LV, Araip.G69VR, Araip.R9LZ6, Araip.1Q6X0, Araip.9PP86, Araip.S3SDU, Araip.78FT4, Araip.JM8Z9, Araip.XS1F4, Araip.LW0B8,
Araip.B7KGV, Araip.3N6MS, Araip.FC81I, Araip.A97NN, Araip.P7C7F, Araip.B44NX, Araip.E9DE0, Araip.Z3HBF, Araip.29A2J, Araip.CP32C, Araip.G2HZA, Araip.V57IV, Araip.SN66M, Araip.74257, Araip.EJ1UY, Araip.B3ACN, Araip.WFW8W, Araip.44Y6Q, Araip.TWX0W, Araip.B6VA3, Araip.K3NYH, Araip.EKV5P, Araip.D7CHQ, Araip.759F3, Araip.E4AWE,
Araip.5RQ8I, Araip.U4ENQ, Araip.8M725, Araip.VAZ21, Araip.PB55B, Araip.18BT4, Araip.3E0QM, Araip.WZM84, Araip.TG6SS, Araip.TFM3T, Araip.E735L, Araip.U90U4, Araip.Q3Y2R, Araip.Z3AJF, Araip.AZF8B, Araip.U5DRI, Araip.AQ43P, Araip.BCK9L, Araip.58WYB, Araip.EJD3T, Araip.MLH0Y, Araip.S1F84, Araip.L8U1N, Araip.F3T02, Araip.7I07G,
Araip.IR09T, Araip.14CP4

Regulon: Araip.VYY21 targets
